# DNA damage response > homologous recombination repair (HR) > BRCC DNA-damage response complex > component BRCC45

Organism: Brassica napus
Source: MapMan bin assignment (PLAZA 5.0)

Genes assigned to this bin (2):
- C04p25370
- A06p48320

Identifier: 14.3.2.3
Parent bin: DNA damage response > homologous recombination repair (HR) > BRCC DNA-damage response complex
